# Histidine metabolism - Pseudomonas xanthosomatis
KEGG pathway pxa00340
Organism: Pseudomonas xanthosomatis (Prokaryotes > Bacteria > other Gammaproteobacteria > Pseudomonas)
Projected from a reference pathway through KEGG orthologs, so not all of it need apply to this organism.
Class: Metabolism > Amino acid metabolism

Histidine biosynthesis, PRPP => histidine (module M00026, complete in this genome)
(1) 5-Phospho-alpha-D-ribose 1-diphosphate <=> 1-(5-Phospho-D-ribosyl)-ATP. 1-(5-Phospho-D-ribosyl)-ATP + Diphosphate <=> ATP + 5-Phospho-alpha-D-ribose 1-diphosphate (R01071, EC 2.4.2.17). Catalysed by ATP phosphoribosyltransferase: KSS93_24415; ATP phosphoribosyltransferase regulatory subunit: KSS93_04655.
(2) 1-(5-Phospho-D-ribosyl)-ATP => Phosphoribosyl-AMP. 1-(5-Phospho-D-ribosyl)-ATP + H2O <=> Phosphoribosyl-AMP + Diphosphate (R04035, EC 3.6.1.31). Catalysed by phosphoribosyl-ATP pyrophosphohydrolase: KSS93_04040.
(3) Phosphoribosyl-AMP => 5-(5-Phospho-D-ribosylaminoformimino)-1-(5-phosphoribosyl)-imidazole-4-carboxamide. Phosphoribosyl-AMP + H2O <=> 5-(5-Phospho-D-ribosylaminoformimino)-1-(5-phosphoribosyl)-imidazole-4-carboxamide (R04037, EC 3.5.4.19). Catalysed by phosphoribosyl-AMP cyclohydrolase: hisI (KSS93_04045).
(4) 5-(5-Phospho-D-ribosylaminoformimino)-1-(5-phosphoribosyl)-imidazole-4-carboxamide <=> N-(5'-Phospho-D-1'-ribulosylformimino)-5-amino-1-(5''-phospho-D-ribosyl)-4-imidazolecarboxamide (R04640, EC 5.3.1.16). Catalysed by phosphoribosylformimino-5-aminoimidazole carboxamide ribotide isomerase: hisA (KSS93_00285).
(5) N-(5'-Phospho-D-1'-ribulosylformimino)-5-amino-1-(5''-phospho-D-ribosyl)-4-imidazolecarboxamide => D-erythro-1-(Imidazol-4-yl)glycerol 3-phosphate. N-(5'-Phospho-D-1'-ribulosylformimino)-5-amino-1-(5''-phospho-D-ribosyl)-4-imidazolecarboxamide + L-Glutamine <=> D-erythro-1-(Imidazol-4-yl)glycerol 3-phosphate + 1-(5'-Phosphoribosyl)-5-amino-4-imidazolecarboxamide + L-Glutamate (R04558, EC 4.3.2.10). Catalysed by imidazole glycerol-phosphate synthase subunit HisF: KSS93_10410, hisF (KSS93_00280); imidazole glycerol-phosphate synthase subunit HisH: hisH (KSS93_10415), hisH (KSS93_00295).
(6) D-erythro-1-(Imidazol-4-yl)glycerol 3-phosphate => 3-(Imidazol-4-yl)-2-oxopropyl phosphate. D-erythro-1-(Imidazol-4-yl)glycerol 3-phosphate <=> 3-(Imidazol-4-yl)-2-oxopropyl phosphate + H2O (R03457, EC 4.2.1.19). Catalysed by imidazoleglycerol-phosphate dehydratase: hisB (KSS93_00300).
(7) 3-(Imidazol-4-yl)-2-oxopropyl phosphate <=> L-Histidinol phosphate. L-Histidinol phosphate + 2-Oxoglutarate <=> 3-(Imidazol-4-yl)-2-oxopropyl phosphate + L-Glutamate (R03243, EC 2.6.1.9). Catalysed by histidinol-phosphate aminotransferase: KSS93_12145, hisC (KSS93_24405).
(8) L-Histidinol phosphate => L-Histidinol. L-Histidinol phosphate + H2O <=> L-Histidinol + Orthophosphate (R03013, EC 3.1.3.15). Catalysed by histidinol-phosphatase: hisN (KSS93_16950).
(9) L-Histidinol => L-Histidinal. L-Histidinol + NAD+ <=> L-Histidinal + NADH + H+ (R03012, EC 1.1.1.23). Catalysed by histidinol dehydrogenase: hisD (KSS93_24410).
(10) L-Histidinal => L-Histidine. L-Histidinal + H2O + NAD+ <=> L-Histidine + NADH + H+ (R01163, EC 1.1.1.23). Catalysed by histidinol dehydrogenase: hisD.

Histidine degradation, histidine => N-formiminoglutamate => glutamate (module M00045, complete in this genome)
(1) L-Histidine => Urocanate. L-Histidine <=> Urocanate + Ammonia (R01168, EC 4.3.1.3). Catalysed by histidine ammonia-lyase: KSS93_03955, hutH (KSS93_03960).
(2) Urocanate => 4-Imidazolone-5-propanoate. 4-Imidazolone-5-propanoate <=> Urocanate + H2O (R02914, EC 4.2.1.49). Catalysed by urocanate hydratase: hutU (KSS93_03935).
(3) 4-Imidazolone-5-propanoate => N-Formimino-L-glutamate. 4-Imidazolone-5-propanoate + H2O <=> N-Formimino-L-glutamate (R02288, EC 3.5.2.7). Catalysed by imidazolonepropionase: hutI (KSS93_03965).
(4) N-Formimino-L-glutamate => N-Formyl-L-glutamate. N-Formimino-L-glutamate + H2O <=> N-Formyl-L-glutamate + Ammonia (R02286, EC 3.5.3.13). Catalysed by formimidoylglutamate deiminase: KSS93_03920.
(5) N-Formyl-L-glutamate => L-Glutamate. N-Formyl-L-glutamate + H2O <=> Formate + L-Glutamate (R00525, EC 3.5.1.68). Catalysed by N-formylglutamate deformylase: hutG (KSS93_03970).

Further reactions
N-Methylhistamine => Methylimidazole acetaldehyde. N-Methylhistamine + H2O + Oxygen <=> Methylimidazole acetaldehyde + Ammonia + Hydrogen peroxide (R04674, EC 1.4.3.4). Catalysed by monoamine oxidase: KSS93_19970, KSS93_04195.

Modules complete in this genome
Histidine biosynthesis, PRPP => histidine (M00026)
Histidine degradation, histidine => N-formiminoglutamate => glutamate (M00045)
